A KEGG organism pathway
Organism: Kwoniella shandongensis (Eukaryotes > Fungi > Basidiomycetes > Tremellomycetes)
The steps and any description are KEGG's general ones. This genome's genes are matched to them by orthology.
Only part of this genome's gene assignments is listed here.

Reaction sequence 1:
(1) Phosphatidylethanolamine => Phosphatidyl-N-methylethanolamine. S-Adenosyl-L-methionine + Phosphatidylethanolamine <=> S-Adenosyl-L-homocysteine + Phosphatidyl-N-methylethanolamine (R02056, EC 2.1.1.17). Catalysed by phosphatidylethanolamine/phosphatidyl-N-methylethanolamine N-methyltransferase: CI109_102751 (43590223); phosphatidylethanolamine N-methyltransferase: CI109_104363 (43589537).
(2) Phosphatidyl-N-methylethanolamine => Phosphatidyl-N-dimethylethanolamine. S-Adenosyl-L-methionine + Phosphatidyl-N-methylethanolamine <=> S-Adenosyl-L-homocysteine + Phosphatidyl-N-dimethylethanolamine (R03424, EC 2.1.1.71). Catalysed by phosphatidylethanolamine/phosphatidyl-N-methylethanolamine N-methyltransferase: CI109_102751.
(3) Phosphatidyl-N-dimethylethanolamine => Phosphatidylcholine. S-Adenosyl-L-methionine + Phosphatidyl-N-dimethylethanolamine <=> S-Adenosyl-L-homocysteine + Phosphatidylcholine (R01320, EC 2.1.1.71). Catalysed by phosphatidylethanolamine/phosphatidyl-N-methylethanolamine N-methyltransferase: CI109_102751.

Reaction sequence 2 (genes listed for only part of it):
(1) Choline => Choline phosphate. ATP + Choline <=> ADP + Choline phosphate (R01021, EC 2.7.1.32). Catalysed by choline kinase: CI109_104238 (43588155).
(2) Choline phosphate => CDP-choline. CTP + Choline phosphate <=> Diphosphate + CDP-choline (R01890, EC 2.7.7.15). Catalysed by choline-phosphate cytidylyltransferase: CI109_107254 (43587837).
(3) CDP-choline => Phosphatidylcholine. Reaction R01321.

Further reactions:
CDP-ethanolamine => Phosphatidylethanolamine. CDP-ethanolamine + 1,2-Diacyl-sn-glycerol <=> CMP + Phosphatidylethanolamine (R02057, EC 2.7.8.1). Catalysed by ethanolaminephosphotransferase: CI109_106361 (43591225).
Phosphatidylserine => Phosphatidylethanolamine. Phosphatidylserine <=> Phosphatidylethanolamine + CO2 (R02055, EC 4.1.1.65). Catalysed by phosphatidylserine decarboxylase: CI109_103610 (43585999), CI109_106437 (43587919), CI109_106132 (43589036), CI109_104985 (43591991).
Phosphatidylcholine => Phosphatidate. Phosphatidylcholine + H2O <=> Phosphatidate + Choline (R01310, EC 3.1.4.4). Catalysed by phospholipase D1/2: CI109_104605 (43590068), CI109_102726 (43590249).
Phosphatidate => 1,2-Diacyl-sn-glycerol. Phosphatidate + H2O <=> 1,2-Diacyl-sn-glycerol + Orthophosphate (R02239, EC 3.1.3.4). Catalysed by diacylglycerol diphosphate phosphatase / phosphatidate phosphatase: CI109_105438 (43587459), CI109_105093 (43589605).
1,2-Diacyl-sn-glycerol => Diacylglycerylhomoserine. 1,2-Diacyl-sn-glycerol + S-Adenosyl-L-methionine <=> Diacylglycerylhomoserine + 5'-Methylthioadenosine (R09072). Catalysed by betaine lipid synthase: CI109_104735 (43592244).
Diacylglycerylhomoserine => Diacylglyceryl-N,N,N-trimethylhomoserine. Diacylglycerylhomoserine + 3 S-Adenosyl-L-methionine <=> Diacylglyceryl-N,N,N-trimethylhomoserine + 3 S-Adenosyl-L-homocysteine (R09073). Catalysed by betaine lipid synthase: CI109_104735.
1-Acyl-sn-glycero-3-phosphocholine => sn-Glycero-3-phosphocholine. 1-Acyl-sn-glycero-3-phosphocholine + H2O <=> sn-Glycero-3-phosphocholine + Fatty acid (R02746, EC 3.1.1.5). Catalysed by lysophospholipid hydrolase: CI109_103061 (43585553).
sn-Glycerol 3-phosphate <=> Glycerone phosphate. sn-Glycerol 3-phosphate + NAD+ <=> Glycerone phosphate + NADH + H+ (R00842, EC 1.1.1.8). Catalysed by glycerol-3-phosphate dehydrogenase (NAD+): CI109_101903 (43592066), CI109_102294 (43592415).
1-Acyl-sn-glycerol 3-phosphate => Phosphatidate. Phosphatidate + CoA <=> 1-Acyl-sn-glycerol 3-phosphate + Acyl-CoA (R02241, EC 2.3.1.51). Catalysed by lysophosphatidate acyltransferase: CI109_107337 (43590032).
sn-Glycerol 3-phosphate <=> Glycerone phosphate. sn-Glycerol 3-phosphate + FAD <=> Glycerone phosphate + FADH2 (R00848, EC 1.1.5.3). Catalysed by glycerol-3-phosphate dehydrogenase: CI109_102445 (43588534).
sn-Glycerol 3-phosphate => 1-Acyl-sn-glycerol 3-phosphate. sn-Glycerol 3-phosphate + Acyl-CoA <=> 1-Acyl-sn-glycerol 3-phosphate + CoA (R00851, EC 2.3.1.15). Catalysed by glycerol-3-phosphate O-acyltransferase / dihydroxyacetone phosphate acyltransferase: CI109_104171 (43588216), CI109_102262 (43588882).
2-Acyl-sn-glycero-3-phosphocholine => sn-Glycero-3-phosphocholine. 2-Acyl-sn-glycero-3-phosphocholine + H2O <=> sn-Glycero-3-phosphocholine + Fatty acid (R02747, EC 3.1.1.5). Catalysed by lysophospholipase II: CI109_105875 (43590982); lysophospholipid hydrolase: CI109_103061.
Phosphatidylethanolamine => Phosphatidate. Phosphatidylethanolamine + H2O <=> Ethanolamine + Phosphatidate (R02051, EC 3.1.4.4). Catalysed by phospholipase D1/2: CI109_104605, CI109_102726.
1-Acyl-sn-glycero-3-phosphoethanolamine => sn-Glycero-3-phosphoethanolamine. 1-Acyl-sn-glycero-3-phosphoethanolamine + H2O <=> Fatty acid + sn-Glycero-3-phosphoethanolamine (R03416, EC 3.1.1.5). Catalysed by lysophospholipid hydrolase: CI109_103061.
2-Acyl-sn-glycero-3-phosphoethanolamine => sn-Glycero-3-phosphoethanolamine. 2-Acyl-sn-glycero-3-phosphoethanolamine + H2O <=> Fatty acid + sn-Glycero-3-phosphoethanolamine (R03417, EC 3.1.1.5). Catalysed by lysophospholipase II: CI109_105875; lysophospholipid hydrolase: CI109_103061.
CDP-diacylglycerol => Phosphatidylglycerophosphate. CDP-diacylglycerol + sn-Glycerol 3-phosphate <=> CMP + Phosphatidylglycerophosphate (R01801, EC 2.7.8.5). Catalysed by CDP-diacylglycerol---glycerol-3-phosphate 3-phosphatidyltransferase: CI109_102400 (43588579).
Phosphatidylglycerol => 1,2-Diacyl-sn-glycerol + 1,2-Diacyl-sn-glycerol. Phosphatidylglycerol + H2O <=> 1,2-Diacyl-sn-glycerol + sn-Glycerol 3-phosphate (R02027, EC 3.1.4.-). Catalysed by phosphatidylglycerol phospholipase C: CI109_105482 (43587503).
CDP-diacylglycerol + Phosphatidylglycerol => Cardiolipin. Phosphatidylglycerol + CDP-diacylglycerol <=> Cardiolipin + CMP (R02030, EC 2.7.8.41). Catalysed by cardiolipin synthase (CMP-forming): CI109_102108 (43591170).
Cardiolipin => Monolysocardiolipin. Cardiolipin + H2O <=> Monolysocardiolipin + Fatty acid (R09038, EC 3.1.1.-). Catalysed by cardiolipin-specific phospholipase: CI109_104544 (43590858).
Monolysocardiolipin => Cardiolipin. Acyl-CoA + Monolysocardiolipin <=> CoA + Cardiolipin (R09037, EC 2.3.1.-). Catalysed by monolysocardiolipin acyltransferase: CI109_100339 (43587115).

Name of this pathway: Glycerophospholipid metabolism - Kwoniella shandongensis
KEGG pathway ksn00564
Class: Metabolism > Lipid metabolism

Modules complete in this genome:
Phosphatidylcholine (PC) biosynthesis, PE => PC (M00091)
